Alpha-ribazole biosynthesis in Streptococcus ovuberis

Class: Nucleoside biosynthesis. Proteins placed by automatic annotation (unreviewed entries).

Sub-pathway: alpha-ribazole from 5,6-dimethylbenzimidazole
Step 1 of 2: nicotinate-nucleotide--dimethylbenzimidazole phosphoribosyltransferase (EC 2.4.2.21). Genes: cobT (HF992_10990, A0A7X6S2K0)
  5,6-dimethylbenzimidazole + nicotinate beta-D-ribonucleotide = alpha-ribazole 5'-phosphate + nicotinate + H(+) [RHEA:11196]
